Tetrahydrofolate interconversion in Sphaerotilus mobilis

Class: One-carbon metabolism. Proteins placed by automatic annotation (unreviewed entries).

Member: glycine hydroxymethyltransferase (EC 2.1.2.1). Genes: glyA (EV685_1013, A0A4Q7LU78)
  (6R)-5,10-methylene-5,6,7,8-tetrahydrofolate + glycine + H2O = (6S)-5,6,7,8-tetrahydrofolate + L-serine [RHEA:15481]
Member: methylenetetrahydrofolate reductase (NADH) (EC 1.5.1.54); methylenetetrahydrofolate reductase [NAD(P)H] (EC 1.5.1.20). Genes: EV685_2361 (A0A4Q7LJU0)
  (6S)-5-methyl-5,6,7,8-tetrahydrofolate + NAD(+) = (6R)-5,10-methylene-5,6,7,8-tetrahydrofolate + NADH + H(+) [RHEA:19821]
Member: methylenetetrahydrofolate dehydrogenase (NADP(+)) (EC 1.5.1.5); methenyltetrahydrofolate cyclohydrolase (EC 3.5.4.9). Genes: folD (EV685_0646, A0A4Q7LU82)
  (6R)-5,10-methylene-5,6,7,8-tetrahydrofolate + NADP(+) = (6R)-5,10-methenyltetrahydrofolate + NADPH [RHEA:22812]
  (6R)-5,10-methenyltetrahydrofolate + H2O = (6R)-10-formyltetrahydrofolate + H(+) [RHEA:23700]
Member: methenyltetrahydrofolate cyclohydrolase (EC 3.5.4.9); methylenetetrahydrofolate dehydrogenase (NADP(+)) (EC 1.5.1.5). Genes: folD (EV685_3481, A0A4Q7LGD0)
  (6R)-5,10-methenyltetrahydrofolate + H2O = (6R)-10-formyltetrahydrofolate + H(+) [RHEA:23700]
  (6R)-5,10-methylene-5,6,7,8-tetrahydrofolate + NADP(+) = (6R)-5,10-methenyltetrahydrofolate + NADPH [RHEA:22812]
